One subsystem of 293424.15 (emmamglass/bacterialvaginosis_interactions), a genome-scale metabolic model of uncultured Gardnerella sp.: 10 reactions and 10 genes.
The model file names no subsystems; reactions are grouped by the subsystem or pathway that their identifiers have in BiGG, VMH, KEGG or MetaCyc, so a group may be only a fragment of its pathway.
Identifiers like bph:Bphy_6284 are KEGG genes, often of other species, which seem to stand in for this genome's matching genes.

- Creatine + H2O => Urea + Sarcosine in the cytosol. Creatine amidinohydrolase (EC 3.5.3.3), encoded by bph:Bphy_6284.
- L-Aspartate + ATP <=> 4-Phospho-L-aspartate + ADP in the cytosol. Aspartate Kinase (EC 2.7.2.4), encoded by gvg:HMPREF0421_20042 or blo:BL0493.
- NADPH + H+ + 4-Phospho-L-aspartate <=> NADP + Phosphate + L-Aspartate4-semialdehyde in the cytosol. Aspartate-Semialdehyde Dehydrogenase (EC 1.2.1.11), encoded by gva:HMPREF0424_0130 or kci:CKCE_0405.
- L-Homoserine + NAD <=> L-Aspartate4-semialdehyde + NADH + H+ in the cytosol. Homoserine Dehydrogenase (EC 1.1.1.3), encoded by gva:HMPREF0424_1231.
- NADP + L-Homoserine <=> NADPH + H+ + L-Aspartate4-semialdehyde in the cytosol. Homoserine Dehydrogenase (EC 1.1.1.3), encoded by gva:HMPREF0424_1231.
- phosphoserine + H2O => L-Serine + Phosphate in the cytosol. L-O-Phosphoserine phosphohydrolase (EC 3.1.3.3), encoded by gva:HMPREF0424_0898.
- L-Serine + Tetrahydrofolate <=> H2O + Glycine + 5-10-Methylenetetrahydrofolate in the cytosol. 5,10-Methylenetetrahydrofolate:glycine hydroxymethyltransferase (EC 2.1.2.1), encoded by emt:CPZ25_004365.
- Indoleglycerol phosphate + L-Serine <=> L-Tryptophan + H2O + Glyceraldehyde3-phosphate in the cytosol. L-Serine Hydro-Lyase [Adding 1-C-(Indol-3-Yl)Glycerol 3-Phosphate; L-Tryptophan And Glyceraldehyde-3-Phosphate-Forming] (EC 4.2.1.20), no gene assigned.
- ATP + L-Homoserine => ADP + H+ + O-Phospho-L-homoserine in the cytosol. ATP:L-homoserine O-phosphotransferase (EC 2.7.1.39), encoded by gva:HMPREF0424_1230.
- O-Phospho-L-homoserine + H2O => L-Threonine + Phosphate in the cytosol. O-Phospho-L-homoserine phospho-lyase (adding water) (EC 4.2.3.1, 4.2.99.2), encoded by gva:HMPREF0424_1019.

Genes: bph:Bphy_6284, gva:HMPREF0424_1019, gvg:HMPREF0421_20042, blo:BL0493, gva:HMPREF0424_0898, gva:HMPREF0424_1231, gva:HMPREF0424_0130, kci:CKCE_0405, gva:HMPREF0424_1230, emt:CPZ25_004365

Subsystem: Glycine, serine and threonine metabolism